Complex: Predicted complex CDC42EP3-MON1B
Organism: Homo sapiens
Complex Portal accession: CPX-18738

Components:
1. MON1B (Vacuolar fusion protein MON1 homolog B, UniProt Q7L1V2)
2. CDC42EP3 (Cdc42 effector protein 3, UniProt Q9UKI2)

hu.MAP: huMAP3_11996.1
Evidence: machine learning method evidence used in automatic assertion (ECO:0008004)